N-acetylneuraminate degradation in Onychostoma macrolepis

Class: Amino-sugar metabolism. Proteins placed by automatic annotation (unreviewed entries).

Sub-pathway: D-fructose 6-phosphate from N-acetylneuraminate
Step 4 of 5: N-acetylglucosamine-6-phosphate deacetylase (EC 3.5.1.25). Genes: G5714_003209 (A0A7J6D8Z3)
  N-acetyl-D-glucosamine 6-phosphate + H2O = D-glucosamine 6-phosphate + acetate [RHEA:22936]

Not placed at a step:
Member: N-acylglucosamine 2-epimerase (EC 5.1.3.8). Genes: G5714_009006 (A0A7J6CRX3)
  an N-acyl-D-glucosamine = an N-acyl-D-mannosamine [RHEA:19033]
